L-phenylalanine biosynthesis in Domibacillus iocasae

Class: Amino-acid biosynthesis. Proteins placed by automatic annotation (unreviewed entries).

Sub-pathway: phenylpyruvate from prephenate
Step 1 of 1: prephenate dehydratase (EC 4.2.1.51). Genes: BA724_08140 (A0A1E7DME6)
  prephenate + H(+) = 3-phenylpyruvate + CO2 + H2O [RHEA:21648]
